Glycerol degradation via glycerol kinase pathway in Corethrella appendiculata

Class: Polyol metabolism. Proteins placed by automatic annotation (unreviewed entries).

Sub-pathway: sn-glycerol 3-phosphate from glycerol
Step 1 of 1: glycerol kinase (EC 2.7.1.30). Genes: U5EJE8
  glycerol + ATP = sn-glycerol 3-phosphate + ADP + H(+) [RHEA:21644]
